A KEGG organism pathway
Organism: Alexandromys fortis (reed vole) (Eukaryotes > Animals > Mammals > Rodents)
The steps and any description are KEGG's general ones. This genome's genes are matched to them by orthology.

Reactions:
2-trans,6-trans-Farnesal => Farnesoic acid. 2-trans,6-trans-Farnesal + NAD+ + H2O <=> Farnesoic acid + NADH + H+ (R08146, EC 1.2.1.3). Catalysed by aldehyde dehydrogenase (NAD+): Aldh1b1 (126509875), Aldh2 (126511638), Aldh3a2 (126514623).

This pathway is Insect hormone biosynthesis - Alexandromys fortis (reed vole).
KEGG pathway mfot00981
Class: Metabolism > Metabolism of terpenoids and polyketides
